Pathway: Base excision repair - Tardiphaga robiniae
KEGG pathway trb03410
Organism: Tardiphaga robiniae (Prokaryotes > Bacteria > Alphaproteobacteria > Tardiphaga)
Projected from a reference pathway through KEGG orthologs, so not all of it need apply to this organism.
Class: Genetic Information Processing > Replication and repair

[Genes]
  nth (HB776_24355): endonuclease III [K10773; EC 3.2.2.-, 4.2.99.18]
  mutY (HB776_28505): A/G-specific adenine glycosylase [K03575; EC 3.2.2.31]
  HB776_08025: DNA-3-methyladenine glycosylase [K03652; EC 3.2.2.21]
  mutM (HB776_24805): bifunctional DNA-formamidopyrimidine glycosylase/DNA-(apurinic or apyrimidinic site) lyase [K10563; EC 3.2.2.23, 4.2.99.18]
  HB776_20855: DNA-3-methyladenine glycosylase 2 family protein [K01247; EC 3.2.2.21]
  HB776_19960: DNA-3-methyladenine glycosylase I [K01246; EC 3.2.2.20]
  mug (HB776_02605): G/U mismatch-specific DNA glycosylase [K03649; EC 3.2.2.28]
  HB776_04020: UdgX family uracil-DNA binding protein [K21929; EC 3.2.2.27]
  HB776_11140: uracil-DNA glycosylase [K21929; EC 3.2.2.27]
  HB776_28590: uracil-DNA glycosylase [K21929; EC 3.2.2.27]
  xth (HB776_06895): exodeoxyribonuclease III [K01142; EC 3.1.11.2]
  HB776_24015: exodeoxyribonuclease III [K01142; EC 3.1.11.2]
  xth (HB776_16735): exodeoxyribonuclease III [K01142; EC 3.1.11.2]
  polA (HB776_27175): DNA polymerase I [K02335; EC 2.7.7.7]
  recJ (HB776_08610): single-stranded-DNA-specific exonuclease RecJ [K07462; EC 3.1.-.-]
  ligA (HB776_02220): NAD-dependent DNA ligase LigA [K01972; EC 6.5.1.2]
